A KEGG organism pathway
Organism: Caminibacter pacificus (Prokaryotes > Bacteria > Campylobacterota > Caminibacter)
Derived from the reference map by orthology, which does not show that the pathway is active here.

[Reactions]
  Succinate <=> Fumarate. Quinone + Succinate <=> Hydroquinone + Fumarate (R02164, EC 1.3.5.1). Catalysed by succinate dehydrogenase flavoprotein subunit: C6V80_03035, C6V80_06030; succinate dehydrogenase iron-sulfur subunit: C6V80_03060, sdhB (C6V80_06025); succinate dehydrogenase cytochrome b subunit: C6V80_03050, C6V80_06020.
  Pyruvate => (S)-2-Acetolactate. (S)-2-Acetolactate + CO2 <=> 2 Pyruvate (R00226, EC 2.2.1.6). Catalysed by acetolactate synthase I/II/III large subunit: C6V80_05995; acetolactate synthase I/III small subunit: ilvN (C6V80_05990).
  Pyruvate => Acetyl-CoA. 2 Reduced ferredoxin + Acetyl-CoA + CO2 + 2 H+ <=> 2 Oxidized ferredoxin + Pyruvate + CoA (R01196, EC 1.2.7.1, 1.2.7.11). Catalysed by pyruvate ferredoxin oxidoreductase alpha subunit: C6V80_01470; pyruvate ferredoxin oxidoreductase beta subunit: C6V80_01475; pyruvate ferredoxin oxidoreductase delta subunit: C6V80_01465; pyruvate ferredoxin oxidoreductase gamma subunit: C6V80_01460; 2-oxoglutarate/2-oxoacid ferredoxin oxidoreductase subunit alpha: C6V80_04235; 2-oxoglutarate/2-oxoacid ferredoxin oxidoreductase subunit beta: C6V80_04240.

[Compounds on the reference map, across all species]
Pyruvate; Acetyl-CoA; L-Glutamate; 2-Oxoglutarate; Succinate; Succinyl-CoA; Fumarate; Methanol; Butanoyl-CoA; Acetoacetate; Acetone; Succinate semialdehyde; Butanoic acid; Acetoacetyl-CoA; 4-Aminobutanoate; (S)-3-Hydroxy-3-methylglutaryl-CoA; (R)-Malate; Diacetyl; (R)-Acetoin; Crotonoyl-CoA; 4-Hydroxybutanoic acid; (R)-3-Hydroxybutanoate; (S)-3-Hydroxybutanoyl-CoA; Maleic acid; Butanal; (S)-Acetoin; Propan-2-ol; Vinylacetyl-CoA; Glutaconyl-1-CoA; Butanoylphosphate; 2-Hydroxyglutarate; (R,R)-Butane-2,3-diol; (S,S)-Butane-2,3-diol; 2-Hydroxyglutaryl-CoA; (R)-3-Hydroxybutanoyl-CoA; (R)-3-((R)-3-Hydroxybutanoyloxy)butanoate; (S)-2-Acetolactate; 1-Butanol; Poly-beta-hydroxybutyrate; 3-Butynoate; 3-Butyn-1-al; 3-Butyn-1-ol; 4-Hydroxybutyryl-CoA; Methyl acetate; meso-2,3-Butanediol; Propane; Butane

The pathway described above: Butanoate metabolism - Caminibacter pacificus
KEGG pathway cpaf00650
Class: Metabolism > Carbohydrate metabolism

[Related pathways]
  Glycolysis / Gluconeogenesis; Citrate cycle (TCA cycle); Alanine, aspartate and glutamate metabolism; Arginine and proline metabolism; Pyruvate metabolism; Vitamin B6 metabolism
